A KEGG organism pathway
Organism: Micrococcus sp. KBS0714 (Prokaryotes > Bacteria > Actinomycetota > Micrococcus)
Genes are placed on KEGG's reference pathway by orthology. The organism may not use every step.

Reaction sequence 1 (genes listed for only part of it)
Step 1: D-Galactose <=> alpha-D-Galactose (R10619, EC 5.1.3.3). Catalysed by aldose 1-epimerase: B1A86_00002275.
Step 2: alpha-D-Galactose => alpha-D-Galactose 1-phosphate. Reaction R01092. No gene is listed for this step.
Step 3: alpha-D-Galactose 1-phosphate + UDP-glucose <=> UDP-alpha-D-galactose + D-Glucose 1-phosphate. Reaction R00955. No gene is listed for this step.
Step 4: UDP-alpha-D-galactose <=> UDP-glucose. UDP-glucose <=> UDP-alpha-D-galactose (R00291, EC 5.1.3.2). Catalysed by UDP-glucose 4-epimerase: galE (B1A86_00008385), B1A86_00008310.

Further reactions
- D-Tagatose 6-phosphate <=> D-Tagatose 1,6-bisphosphate. D-Tagatose 6-phosphate + ATP <=> D-Tagatose 1,6-bisphosphate + ADP (R03236, EC 2.7.1.11). Catalysed by ATP-dependent phosphofructokinase / diphosphate-dependent phosphofructokinase: B1A86_00008675.
- Sucrose => D-Glucose + D-Fructose. Sucrose + H2O <=> D-Fructose + D-Glucose (R00801, EC 3.2.1.20). Catalysed by alpha-glucosidase: B1A86_00000670.
- D-Glucose 1-phosphate <=> UDP-glucose. UTP + D-Glucose 1-phosphate <=> Diphosphate + UDP-glucose (R00289, EC 2.7.7.9). Catalysed by UTP--glucose-1-phosphate uridylyltransferase: galU (B1A86_00004365).
- D-Glucose 1-phosphate <=> alpha-D-Glucose 6-phosphate (R00959, EC 5.4.2.2). Catalysed by phosphoglucomutase: B1A86_00000270.

Name of this pathway: Galactose metabolism - Micrococcus sp. KBS0714
KEGG pathway mick00052
Class: Metabolism > Carbohydrate metabolism
